Organism: Hordeum vulgare
Source: MapMan bin assignment (PLAZA 5.0)

Genes assigned to this bin (1):
- Horvu_MOREX_4H01G311300

MapMan bin: Lipid metabolism > glycerolipid biosynthesis > diacylglycerol > phosphatidate phosphatase (LPP-gamma)
Identifier: 5.2.2.3
Parent bin: Lipid metabolism > glycerolipid biosynthesis > diacylglycerol
